A KEGG organism pathway
Organism: Flammeovirga yaeyamensis (Prokaryotes > Bacteria > Bacteroidota > Flammeovirga)
The steps and any description are KEGG's general ones. This genome's genes are matched to them by orthology.

Interactions and regulation (reference wiring, genes placed by orthology)
  Key: -> activation, -| inhibition, => induced expression, =| repressed expression, --- binding, -+- dissociation, ..> indirect effect, -/- lost interaction, ... state change.
  Orthophosphate is linked to KMW28_13310 [pstS] (relation type not given)
  Nitrate/Nitrite/Cyanate is linked to the complex of KMW28_06765 [nrtD] + KMW28_06760 [nrtC] + KMW28_06755 [nrtB] + KMW28_06750 [nrtA] (relation type not given)
  Fe3+ is linked to KMW28_14175 [afuC] (relation type not given)
  Molybdate is linked to the complex of KMW28_12555 [modC] + modB + modA (relation type not given)
  Lipoprotein is linked to the complex of KMW28_13180 [lolD] + KMW28_02520 [lolC_E_F]/KMW28_11210 [lolC_E_F] (relation type not given)
  Lipopolysaccharide is linked to the complex of lptB + KMW28_10715 [lptG] + KMW28_07470 [lptF] (relation type not given)
  Heme is linked to the complex of KMW28_04150 [ccmB] + KMW28_04145 [ccmC] (relation type not given)
  Phospholipid is linked to the complex of KMW28_17035 [mlaF] + KMW28_17030 [mlaE] + KMW28_08290 [mlaD] (relation type not given)

Genes
  KMW28_06750: ABC transporter substrate-binding protein [K15576]
  KMW28_06755: ABC transporter permease subunit [K15577]
  KMW28_06760: nitrate ABC transporter ATP-binding protein [K15578; EC 7.3.2.4]
  KMW28_06765: ABC transporter ATP-binding protein [K15579]
  modA (KMW28_12540): molybdate ABC transporter substrate-binding protein [K02020]
  modB (KMW28_12550): molybdate ABC transporter permease subunit [K02018]
  KMW28_12555: ATP-binding cassette domain-containing protein [K02017; EC 7.3.2.5]
  KMW28_14175: ATP-binding cassette domain-containing protein [K02010; EC 7.2.2.7]
  KMW28_08290: MCE family protein [K02067]
  KMW28_17030: ABC transporter permease [K02066]
  KMW28_17035: ATP-binding cassette domain-containing protein [K02065]
  KMW28_13310: phosphate ABC transporter substrate-binding protein [K02040]
  KMW28_02520: FtsX-like permease family protein [K09808]
  KMW28_11210: ABC transporter permease [K09808]
  KMW28_13180: ABC transporter ATP-binding protein [K09810; EC 7.6.2.-]
  KMW28_04145: cytochrome c biogenesis protein [K02195]
  KMW28_04150: heme exporter protein CcmB [K02194]
  KMW28_07470: LptF/LptG family permease [K07091]
  KMW28_10715: LptF/LptG family permease [K11720]
  lptB (KMW28_10505): LPS export ABC transporter ATP-binding protein [K06861; EC 7.5.2.5]
  KMW28_14555: permease-like cell division protein FtsX [K09811]
  KMW28_10430: ATP-binding cassette domain-containing protein [K09812]
  KMW28_02060: ABC transporter ATP-binding protein/permease [K11085; EC 7.5.2.6]
  KMW28_02005: ABC transporter ATP-binding protein/permease [K18889]
  KMW28_02670: ATP-binding cassette domain-containing protein [K18890]

Name of this pathway: ABC transporters - Flammeovirga yaeyamensis
KEGG pathway fya02010
Class: Environmental Information Processing > Membrane transport
